Organism: Chenopodium quinoa
Source: MapMan bin assignment (MapMan store resource 546)

Genes assigned to this bin (2):
- aur62003536-ra
- aur62017850-ra

MapMan bin: Lipid metabolism > glycerolipid metabolism > phosphatidylcholine biosynthesis > CTP:phosphorylcholine cytidylyltransferase
Identifier: 5.2.5.3
Parent bin: Lipid metabolism > glycerolipid metabolism > phosphatidylcholine biosynthesis
